A KEGG organism pathway
Organism: Rhizophagus irregularis (Eukaryotes > Fungi > Fungi incertae sedis > Mucoromycota)
Genes are placed on KEGG's reference pathway by orthology. The organism may not use every step.

[Genes]
* OCT59_004077: Rho GTPase protein rac1 [K04392]
* OCT59_014334: Rho GTPase protein rac1 [K04392]
* OCT59_019947: Rho GTPase [K04393]
* OCT59_029442: Rho GTPase [K04393]
* OCT59_013112: uncharacterized protein [K04513]
* OCT59_014617: uncharacterized protein [K04646]
* OCT59_029794: uncharacterized protein [K12366]

This pathway is Bacterial invasion of epithelial cells - Rhizophagus irregularis.
KEGG pathway rie05100
Class: Human Diseases > Infectious disease: bacterial
